# Tyrosine metabolism - Ancylobacter novellus
KEGG pathway sno00350
Organism: Ancylobacter novellus (Prokaryotes > Bacteria > Alphaproteobacteria > Ancylobacter)
Derived from the reference map by orthology, which does not show that the pathway is active here.
Class: Metabolism > Amino acid metabolism

## Reactions
- L-Tyrosine <=> 3-(4-Hydroxyphenyl)pyruvate. L-Tyrosine + 2-Oxoglutarate <=> 3-(4-Hydroxyphenyl)pyruvate + L-Glutamate (R00734, EC 2.6.1.1, 2.6.1.9). Catalysed by aspartate aminotransferase: Snov_2367; histidinol-phosphate aminotransferase: Snov_3471.
- 3,4-Dihydroxyphenylacetate => Homovanillate. S-Adenosyl-L-methionine + 3,4-Dihydroxyphenylacetate <=> S-Adenosyl-L-homocysteine + Homovanillate (R03304, EC 2.1.1.6). Catalysed by catechol O-methyltransferase: Snov_2332.
- Tyramine => 4-Hydroxyphenylacetaldehyde. Tyramine + H2O + Oxygen <=> 4-Hydroxyphenylacetaldehyde + Ammonia + Hydrogen peroxide (R02382, EC 1.4.3.4). Catalysed by monoamine oxidase: Snov_3093.
- 3-Fumarylpyruvate => Pyruvate + Fumarate. 3-Fumarylpyruvate + H2O <=> Fumarate + Pyruvate (R01085, EC 3.7.1.20). Catalysed by fumarylpyruvate hydrolase: Snov_4146.
- 4-Hydroxyphenylacetate => 3,4-Dihydroxyphenylacetate. 4-Hydroxyphenylacetate + Oxygen + NADH + H+ <=> 3,4-Dihydroxyphenylacetate + NAD+ + H2O (R02698, EC 1.14.14.9). Catalysed by 4-hydroxyphenylacetate 3-monooxygenase: Snov_2630.
- 2,4-Dihydroxyhept-2-enedioate => Succinate semialdehyde. Succinate semialdehyde + Pyruvate <=> 2,4-Dihydroxyhept-2-enedioate (R01647, EC 4.1.2.52). Catalysed by 4-hydroxy-2-oxoheptanedioate aldolase: Snov_1728, Snov_3241.
- Succinate semialdehyde => Succinate. Succinate semialdehyde + NAD+ + H2O <=> Succinate + NADH + H+ (R00713, EC 1.2.1.16). Catalysed by succinate-semialdehyde dehydrogenase / glutarate-semialdehyde dehydrogenase: Snov_0807, Snov_1245, Snov_2897, Snov_3368, Snov_3651, Snov_4329, Snov_4334.
- Succinate semialdehyde => Succinate. Succinate semialdehyde + NADP+ + H2O <=> Succinate + NADPH + H+ (R00714, EC 1.2.1.16, 1.2.1.79). Catalysed by succinate-semialdehyde dehydrogenase / glutarate-semialdehyde dehydrogenase: Snov_0807, Snov_1245, Snov_2897, Snov_3368, Snov_3651, Snov_4329, Snov_4334.
- Dopamine => 3,4-Dihydroxyphenylacetaldehyde. Dopamine + H2O + Oxygen <=> 3,4-Dihydroxyphenylacetaldehyde + Ammonia + Hydrogen peroxide (R04300, EC 1.4.3.4). Catalysed by monoamine oxidase: Snov_3093.
- Dopamine => 3-Methoxytyramine. S-Adenosyl-L-methionine + Dopamine <=> S-Adenosyl-L-homocysteine + 3-Methoxytyramine (R04301, EC 2.1.1.6). Catalysed by catechol O-methyltransferase: Snov_2332.
- 3-Methoxytyramine => 3-Methoxy-4-hydroxyphenylacetaldehyde. 3-Methoxytyramine + H2O + Oxygen <=> 3-Methoxy-4-hydroxyphenylacetaldehyde + Hydrogen peroxide + Ammonia (R04890, EC 1.4.3.4). Catalysed by monoamine oxidase: Snov_3093.
- L-Noradrenaline => 3,4-Dihydroxymandelaldehyde. L-Noradrenaline + H2O + Oxygen <=> 3,4-Dihydroxymandelaldehyde + Ammonia + Hydrogen peroxide (R02532, EC 1.4.3.4). Catalysed by monoamine oxidase: Snov_3093.
- 3,4-Dihydroxymandelate <=> 3-Methoxy-4-hydroxymandelate. S-Adenosyl-L-methionine + 3,4-Dihydroxymandelate <=> S-Adenosyl-L-homocysteine + 3-Methoxy-4-hydroxymandelate (R04887, EC 2.1.1.6). Catalysed by catechol O-methyltransferase: Snov_2332.
- L-Noradrenaline => L-Normetanephrine. S-Adenosyl-L-methionine + L-Noradrenaline <=> S-Adenosyl-L-homocysteine + L-Normetanephrine (R02534, EC 2.1.1.6). Catalysed by catechol O-methyltransferase: Snov_2332.
- L-Normetanephrine => 3-Methoxy-4-hydroxyphenylglycolaldehyde. L-Normetanephrine + H2O + Oxygen <=> 3-Methoxy-4-hydroxyphenylglycolaldehyde + Ammonia + Hydrogen peroxide (R04893, EC 1.4.3.4). Catalysed by monoamine oxidase: Snov_3093.
- L-Adrenaline => 3,4-Dihydroxymandelaldehyde. L-Adrenaline + H2O + Oxygen <=> 3,4-Dihydroxymandelaldehyde + Methylamine + Hydrogen peroxide (R02919, EC 1.4.3.4). Catalysed by monoamine oxidase: Snov_3093.
- L-Adrenaline => L-Metanephrine. S-Adenosyl-L-methionine + L-Adrenaline <=> S-Adenosyl-L-homocysteine + L-Metanephrine (R02920, EC 2.1.1.6). Catalysed by catechol O-methyltransferase: Snov_2332.
- L-Metanephrine => 3-Methoxy-4-hydroxyphenylglycolaldehyde. L-Metanephrine + H2O + Oxygen <=> 3-Methoxy-4-hydroxyphenylglycolaldehyde + Hydrogen peroxide + Methylamine (R04894, EC 1.4.3.4). Catalysed by monoamine oxidase: Snov_3093.
- 3-Hydroxyphenylacetate => 3,4-Dihydroxyphenylacetate. 3-Hydroxyphenylacetate + Oxygen + NADH + H+ <=> 3,4-Dihydroxyphenylacetate + NAD+ + H2O (R03299, EC 1.14.14.9). Catalysed by 4-hydroxyphenylacetate 3-monooxygenase: Snov_2630.
- 3,4-Dihydroxyphenylethyleneglycol <=> 3,4-Dihydroxymandelaldehyde. 3,4-Dihydroxyphenylethyleneglycol + NAD+ <=> 3,4-Dihydroxymandelaldehyde + NADH + H+ (R04880, EC 1.1.1.1). Catalysed by S-(hydroxymethyl)glutathione dehydrogenase / alcohol dehydrogenase: Snov_2400; alcohol dehydrogenase, propanol-preferring: Snov_3186.
- 3,4-Dihydroxyphenylethyleneglycol => 3-Methoxy-4-hydroxyphenylethyleneglycol. S-Adenosyl-L-methionine + 3,4-Dihydroxyphenylethyleneglycol <=> S-Adenosyl-L-homocysteine + 3-Methoxy-4-hydroxyphenylethyleneglycol (R04881, EC 2.1.1.6). Catalysed by catechol O-methyltransferase: Snov_2332.
